Phytoene biosynthesis in Blastococcus saxobsidens DD2

Class: Carotenoid biosynthesis. Proteins placed by automatic annotation (unreviewed entries).

Other members. Genes: crtB2 (BLASA_0214, H6RL63), crtB1 (BLASA_2152, H6RSV7)
